A KEGG organism pathway
Organism: Serratia proteamaculans (Prokaryotes > Bacteria > Enterobacteria > Serratia)
The steps and any description are KEGG's general ones. This genome's genes are matched to them by orthology.

Genes:
* Spro_0277: DNA-directed RNA polymerase, beta subunit [K03043; EC 2.7.7.6]
* Spro_0278: DNA-directed RNA polymerase, beta' subunit [K03046; EC 2.7.7.6]
* Spro_4519: DNA-directed RNA polymerase, alpha subunit [K03040; EC 2.7.7.6]
* Spro_4868: DNA-directed RNA polymerase, omega subunit [K03060; EC 2.7.7.6]

Name of this pathway: RNA polymerase - Serratia proteamaculans
KEGG pathway spe03020
Class: Genetic Information Processing > Transcription
